Propanoate degradation in Streptomonospora alba

Class: Organic acid metabolism. Proteins placed by automatic annotation (unreviewed entries).

Member: aconitate hydratase (EC 4.2.1.3). Genes: acnA (LP52_02005, A0A0C2JN37)
  citrate = D-threo-isocitrate [RHEA:10336]
Member: 3-isopropylmalate dehydratase (EC 4.2.1.33). Genes: leuC (LP52_04035, A0A0C2G9K1)
  (2R,3S)-3-isopropylmalate = (2S)-2-isopropylmalate [RHEA:32287]
